Organism: Caballeronia insecticola RPE64, genome GCF_000402035.1 (Betaproteobacteria); 12 of 12 orthologous groups of one pathway present.

- ModA, ABC-type molybdate transport system, periplasmic component (COG0725): BRPE64_RS22465 (WP_044043065.1, 260 aa), BRPE64_RS24810 (WP_044043216.1, 250 aa), BRPE64_RS29610 (WP_016348687.1, 231 aa)
- ModB, ABC-type molybdate transport system, permease component (COG4149): BRPE64_RS24805 (WP_016347670.1, 226 aa)
- ModC, ABC-type molybdate transport system, ATPase component (COG4148): BRPE64_RS24800 (WP_016347669.1, 381 aa)
- MoaA, GTP 3',8-cyclase MoaA (COG2896; EC 4.1.99.22): BRPE64_RS09610 (WP_016345896.1, 368 aa), BRPE64_RS28820 (WP_016348521.1, 354 aa)
  GTP + AH2 + S-adenosyl-L-methionine = (8S)-3',8-cyclo-7,8-dihydroguanosine 5'-triphosphate + 5'-deoxyadenosine + L-methionine + A + H(+)
- MoaC, Molybdenum cofactor biosynthesis enzyme MoaC (COG0315; EC 4.6.1.17): BRPE64_RS02275 (WP_044041149.1, 165 aa)
  (8S)-3',8-cyclo-7,8-dihydroguanosine 5'-triphosphate = cyclic pyranopterin phosphate + diphosphate
- MoaE, Molybdopterin synthase catalytic subunit MoaE (COG0314; EC 2.8.1.12): BRPE64_RS07765 (WP_044041378.1, 155 aa)
  2 [molybdopterin-synthase sulfur-carrier protein]-C-terminal-Gly-aminoethanethioate + cyclic pyranopterin phosphate + H2O = molybdopterin + 2 [molybdopterin-synthase sulfur-carrier protein]-C-terminal Gly-Gly + 2 H(+)
- MoaD, Molybdopterin synthase sulfur carrier subunit MoaD (COG1977; EC 2.8.1.12): BRPE64_RS07770 (WP_016345530.1, 85 aa)
  2 [molybdopterin-synthase sulfur-carrier protein]-C-terminal-Gly-aminoethanethioate + cyclic pyranopterin phosphate + H2O = molybdopterin + 2 [molybdopterin-synthase sulfur-carrier protein]-C-terminal Gly-Gly + 2 H(+)
- MobA, Molybdopterin-guanine dinucleotide biosynthesis protein A (COG0746; EC 2.7.7.77): BRPE64_RS09615 (WP_232519217.1, 184 aa)
  Mo-molybdopterin + GTP + H(+) = Mo-molybdopterin guanine dinucleotide + diphosphate
- MobB, Molybdopterin-guanine dinucleotide biosynthesis adapter protein (COG1763): BRPE64_RS18465 (WP_016355032.1, 174 aa)
- ThiF, Molybdopterin biosynthesis adenylyltransferase (COG0476; EC 2.7.7.80): BRPE64_RS00925 (WP_016344115.1, 252 aa)
  [molybdopterin-synthase sulfur-carrier protein]-C-terminal Gly-Gly + ATP + H(+) = [molybdopterin-synthase sulfur-carrier protein]-C-terminal Gly-Gly-AMP + diphosphate
- MoeA, Molybdopterin Mo-transferase (COG0303; EC 2.10.1.1): BRPE64_RS07775 (WP_016345531.1, 431 aa), BRPE64_RS09620 (WP_016345898.1, 436 aa)
  adenylyl-molybdopterin + molybdate = Mo-molybdopterin + AMP + H(+)
- MoaB, Molybdopterin adenylyltransferase MoaB/MogA (COG0521; EC 2.7.7.75): BRPE64_RS09805 (WP_016345936.1, 207 aa)
  molybdopterin + ATP + H(+) = adenylyl-molybdopterin + diphosphate

Pathway or system: Molybdopterin biosynthesis.
